fatty acid beta-oxidation V (unsaturated, odd number, di-isomerase-dependent)

Organism: Beta vulgaris subsp. vulgaris
Source: SugarbeetCyc enzyme list, placed on PMN pathways by enzyme name (computationally predicted pathway/genome database)

Reactions in order:
1. a (5Z)-alkan-5-enoyl-CoA + dioxygen => a (2E,5Z)-alka-2,5-dienoyl-CoA + hydrogen peroxide (EC 1.3.3.6; RXN-12518)
   enzyme: fatty-acyl coenzyme A oxidase, encoded by BV2_028340_PNGT, BV5_104610_TCUX
2. a (2E,5Z)-alka-2,5-dienoyl-CoA <=> a (3E,5Z)-alka-3,5-dienoyl-CoA (EC 5.3.3.8; RXN-12519)
   no enzyme is linked to this step in the database
3. a (3E,5Z)-alka-3,5-dienoyl-CoA => a (2E,4E)-2,4-dienoyl-CoA (EC 5.3.3.21; RXN-12520)
   enzyme: Delta3,5-Delta2,4-dienoyl-CoA isomerase, encoded by BV6_150140_OMEA
4. a (2E,4E)-2,4-dienoyl-CoA + NADPH => a (3E)-3-enoyl-CoA + NADP+ (EC 1.3.1.34; RXN-12521)
   no enzyme is linked to this step in the database
5. a (3E)-3-enoyl-CoA <=> a (2E)-2-enoyl-CoA (EC 5.3.3.8; RXN-7836)
   enzyme: enoyl-CoA isomerase, encoded by BV8_196760_WHEG, BV2_037800_HIXU, BV3_056820_XXMQ, BV3_067190_WSKZ

Genes (7): BV2_028340_PNGT, BV5_104610_TCUX, BV6_150140_OMEA, BV8_196760_WHEG, BV2_037800_HIXU, BV3_056820_XXMQ, BV3_067190_WSKZ

Identifier: PWY-6837
Pathway class: Fatty Acid Degradation
Linked pathways: a (2E)-2-enoyl-CoA -> fatty acid β-oxidation (peroxisome); a (5Z)-alkan-5-enoyl-CoA -> fatty acid β-oxidation (peroxisome)
Evidence in the reference record: computational

Summary (from the reference record of this pathway):
This is an alternative degradation route of fatty acids with cis-double bonds on odd-number carbons, for example, oleate, that was proposed after the identification of a delta3,5-delta2,4-dienoyl-CoA isomerase from yeast [PMID 10455114]. The physiological role of the yeast DCI1 however remains unclear since yeast mutants with a deletion in DCI1 showed no deficiency in utilization of oleate [PMID 10455114]. Later, this pathway was thought to be present in Arabidopsis based on the identification of the Arabidopsis DCI1 [PMID 16040662, 17434787]. No genetics data are available for the Arabidopsis DCI1 thus its physiological role in fatty acid degradation is still unclear. In this pathway, unsaturated fatty acids with cis-double bonds on odd-number carbons (i.e. a double bond on the 9th position in the case of oleate) are converted to cis-5-enoyl-CoA after two rounds of core beta oxidation cycle. Instead of continuing for another round of core beta-oxidation cycle which would yield cis-3-enoyl-CoA to enter fatty acid β-oxidation III (unsaturated, odd number), cis-5-enoyl-CoA once being oxidized to trans-2,cis-5-dienoyl-CoA exits the core beta oxidation. It is converted to trans-3,cis-5-dienoyl-CoA by delta3,delta2-enoyl-CoA isomerase. Trans-3,cis-5-dienoyl-CoA is then converted by the di-isomerase delta3,5-delta2,4-dienoyl-CoA isomerase to trans-2,trans-4-dienoyl-CoA. The latter is further converted to trans-3-enoyl-CoA by 2,4-dienoyl-CoA reductase. Finally, trans-3-enoyl-CoA is converted to trans-2-enoyl-CoA to reenter core beta oxidation for complete degradation.
